Amino Sugar and Nucleotide Sugar Metabolism II (SMP0447809)

Organism: Prevotella copri
Category: Metabolite Pathway / Metabolic
Propagated by homology from SMP0000906

Compounds and other labels in the diagram
Acetic acid; Adenosine diphosphate; Adenosine triphosphate; ADP-glucose; Ammonium; Chitin; Chitobiose; D-Lactic acid; Galactose 1-phosphate; GDP-4-dehydro-6-deoxy-α-D-mannose; GDP-4-Dehydro-6-L-deoxygalactose; GDP-β-L-fucose; Glucosamine 6-phosphate; Glucose 6-phosphate; Guanosine diphosphate mannose; Guanosine triphosphate; Hydrogen Ion; MurNAc; MurNAc-6-P; N-Acetyl-D-glucosamine; N-Acetyl-D-Glucosamine 6-Phosphate; NADP; NADPH; Pyrophosphate; Starch; Sucrose; UDP-galactose; Uridine diphosphate glucose; Water; α-D-Glucose; α-D-Glucose 1-phosphate; α-D-mannose; α-D-mannose 1-phosphate; α-D-Mannose 6-phosphate; β-D-fructofuranose 6-phosphate

Summary
The synthesis of amino sugars and nucleotide sugars starts with the phosphorylation of N-Acetylmuramic acid (MurNac) through its transport from the periplasmic space to the cytoplasm. Once in the cytoplasm, MurNac and water undergo a reversible reaction through a N-acetylmuramic acid 6-phosphate etherase, producing a D-lactic acid and N-Acetyl-D-Glucosamine 6-phosphate. This latter compound can also be introduced into the cytoplasm through a phosphorylating PTS permase in the inner membrane that allows for the transport of N-Acetyl-D-glucosamine from the periplasmic space. N-Acetyl-D-Glucosamine 6-phosphate can also be obtained from chitin dependent reactions. Chitin is hydrated through a bifunctional chitinase to produce chitobiose. This in turn gets hydrated by a beta-hexosaminidase to produce N-acetyl-D-glucosamine. The latter undergoes an atp dependent phosphorylation leading to the production of N-Acetyl-D-Glucosamine 6-phosphate. N-Acetyl-D-Glucosamine 6-phosphate is then be deacetylated in order to produce Glucosamine 6-phosphate through a N-acetylglucosamine-6-phosphate deacetylase. This compound can either be isomerized or deaminated into Beta-D-fructofuranose 6-phosphate through a glucosamine-fructose-6-phosphate aminotransferase and a glucosamine-6-phosphate deaminase respectively. Glucosamine 6-phosphate undergoes a reversible reaction to glucosamine 1 phosphate through a phosphoglucosamine mutase. This compound is then acetylated through a bifunctional protein glmU to produce a N-Acetyl glucosamine 1-phosphate. N-Acetyl glucosamine 1-phosphate enters the nucleotide sugar synthesis by reacting with UTP and hydrogen ion through a bifunctional protein glmU releasing pyrophosphate and a Uridine diphosphate-N-acetylglucosamine.This compound can either be isomerized into a UDP-N-acetyl-D-mannosamine or undergo a reaction with phosphoenolpyruvic acid through UDP-N-acetylglucosamine 1-carboxyvinyltransferase releasing a phosphate and a UDP-N-Acetyl-alpha-D-glucosamine-enolpyruvate. UDP-N-acetyl-D-mannosamine undergoes a NAD dependent dehydrogenation through a UDP-N-acetyl-D-mannosamine dehydrogenase, releasing NADH, a hydrogen ion and a UDP-N-Acetyl-alpha-D-mannosaminuronate, This compound is then used in the production of enterobacterial common antigens. UDP-N-Acetyl-alpha-D-glucosamine-enolpyruvate is reduced through a NADPH dependent UDP-N-acetylenolpyruvoylglucosamine reductase, releasing a NADP and a UDP-N-acetyl-alpha-D-muramate. This compound is involved in the D-glutamine and D-glutamate metabolism.